One subsystem of SRR22360834_bin.10 (ParkinsonLab/Chicken_microbiome), a genome-scale metabolic model of Candidatus Heritagella intestinalis: 3 reactions and 1 gene.

1. L-Leucine:2-oxoglutarate aminotransferase, EC 2.6.1.6, 2.6.1.42
   2-Oxoglutarate + L-Leucine <=> L-Glutamate + 4MOP  (cytosol)
   Genes: k141_7424_2662_3840

2. L-Valine:2-oxoglutarate aminotransferase, EC 2.6.1.6, 2.6.1.42
   2-Oxoglutarate + L-Valine <=> L-Glutamate + 3-Methyl-2-oxobutanoate  (cytosol)
   Genes: k141_7424_2662_3840

3. L-Isoleucine:2-oxoglutarate aminotransferase, EC 2.6.1.6, 2.6.1.42
   2-Oxoglutarate + L-Isoleucine <=> L-Glutamate + 3MOP  (cytosol)
   Genes: k141_7424_2662_3840

Subsystem: L-valine degradation I